N-acetylneuraminate degradation in Brevibacterium iodinum ATCC 49514

Class: Amino-sugar metabolism. Proteins placed by automatic annotation (unreviewed entries).

Sub-pathway: D-fructose 6-phosphate from N-acetylneuraminate
Step 5 of 5: glucosamine-6-phosphate deaminase (EC 3.5.99.6). Genes: nagB (BI49514_01751, A0A2H1J953)
  alpha-D-glucosamine 6-phosphate + H2O = beta-D-fructose 6-phosphate + NH4(+) [RHEA:12172]
